# Cationic antimicrobial peptide (CAMP) resistance - Maioricimonas rarisocia
KEGG pathway mri01503
Organism: Maioricimonas rarisocia (Prokaryotes > Bacteria > Planctomycetota > Maioricimonas)
Projected from a reference pathway through KEGG orthologs, so not all of it need apply to this organism.
Class: Human Diseases > Drug resistance: antimicrobial

Cationic antimicrobial peptides (CAMPs) play an important role in host defense against microbial infection and are key components of the innate immune response. These are found among all classes of life ranging from prokaryotes to humans. In addition to the natural peptides, thousands of synthetic variants have been produced. CAMPs weaken the integrity of the bacterial inner and outer membranes and subsequently kill bacterial cells. On the other hand, bacteria have developed a number of mechanisms against CAMPs. These resistance mechanisms include decreased affinity to CAMPs by substitution of anionic cell surface constituents with cationic molecules; biosynthesis and crosslinking of cell envelope components; external trapping mechanisms that bind or neutralize the CAMPs by direct secretion of proteins, or the release of CAMPs binding molecules from the host cell surface; membrane efflux pumps; and production of peptidases.

Interactions and regulation (reference wiring, genes placed by orthology):
- ttgG_1 group (ttgG_1, macA_1, cusB_2, mdtA_2, mdtA_3) binds bepE_1 group (bepE_1, czcA_1, mdtC_2, mdtB_2, acrF, mdtC_3).
- The complex of ttgG_1 group + bepE_1 group binds Mal4_35920 [tolC]/Mal4_48590 [tolC]/Mal4_57200 [tolC].
- lpxA_1/lpxA_2 activates KDO2-lipid A.

Genes:
- ykuD (Mal4_08700): Putative L,D-transpeptidase YkuD [K19236]
- Mal4_01020: PDZ domain (Also known as DHR or GLGF) [K04771; EC 3.4.21.107]
- mucD_1 (Mal4_04800): putative periplasmic serine endoprotease DegP-like precursor [K04771; EC 3.4.21.107]
- degP_1 (Mal4_04820): Periplasmic serine endoprotease DegP precursor [K04771; EC 3.4.21.107]
- degP_2 (Mal4_21670): Periplasmic serine endoprotease DegP precursor [K04771; EC 3.4.21.107]
- mucD_2 (Mal4_22060): putative periplasmic serine endoprotease DegP-like precursor [K04771; EC 3.4.21.107]
- degP_3 (Mal4_22850): Periplasmic serine endoprotease DegP precursor [K04771; EC 3.4.21.107]
- Mal4_27390: serine endoprotease [K04771; EC 3.4.21.107]
- mucD_3 (Mal4_30560): putative periplasmic serine endoprotease DegP-like precursor [K04771; EC 3.4.21.107]
- degP_4 (Mal4_35630): Periplasmic serine endoprotease DegP precursor [K04771; EC 3.4.21.107]
- htrA_5 (Mal4_35890): Putative serine protease HtrA [K04771; EC 3.4.21.107]
- Mal4_40210: hypothetical protein [K04771; EC 3.4.21.107]
- mucD_5 (Mal4_49210): putative periplasmic serine endoprotease DegP-like precursor [K04771; EC 3.4.21.107]
- ppiA (Mal4_28370): Peptidyl-prolyl cis-trans isomerase A precursor [K03767; EC 5.2.1.8]
- ttgG_1 (Mal4_11070): Toluene efflux pump periplasmic linker protein TtgG precursor [K03585]
- macA_1 (Mal4_21490): Macrolide export protein MacA [K03585]
- cusB_2 (Mal4_37110): Cation efflux system protein CusB precursor [K03585]
- mdtA_2 (Mal4_38650): Multidrug resistance protein MdtA precursor [K03585]
- mdtA_3 (Mal4_52850): Multidrug resistance protein MdtA precursor [K03585]
- bepE_1 (Mal4_02190): Efflux pump membrane transporter BepE [K18138]
- czcA_1 (Mal4_11080): Cobalt-zinc-cadmium resistance protein CzcA [K18138]
- mdtC_2 (Mal4_21500): Multidrug resistance protein MdtC [K18138]
- mdtB_2 (Mal4_37120): Multidrug resistance protein MdtB [K18138]
- acrF (Mal4_38640): Multidrug export protein AcrF [K18138]
- mdtC_3 (Mal4_52860): Multidrug resistance protein MdtC [K18138]
- Mal4_35920: Outer membrane efflux protein [K12340]
- Mal4_48590: Outer membrane efflux protein [K12340]
- Mal4_57200: Outer membrane efflux protein [K12340]
- lpxA_1 (Mal4_09930): Acyl-[acyl-carrier-protein]--UDP-N-acetylglucosamine O-acyltransferase [K00677; EC 2.3.1.129]
- lpxA_2 (Mal4_47360): Acyl-[acyl-carrier-protein]--UDP-N-acetylglucosamine O-acyltransferase [K00677; EC 2.3.1.129]
